Coenzyme A biosynthesis in Devosia equisanguinis

Class: Cofactor biosynthesis. Proteins placed by automatic annotation (unreviewed entries).

Sub-pathway: CoA from (R)-pantothenate
Step 1 of 5: pantothenate kinase (EC 2.7.1.33). Genes: coaA_2 (DEVEQU_01660, A0A3S4D4Y3)
  (R)-pantothenate + ATP = (R)-4'-phosphopantothenate + ADP + H(+) [RHEA:16373]
Step 3 of 5: phosphopantothenoylcysteine decarboxylase (EC 4.1.1.36); phosphopantothenate--cysteine ligase (CTP) (EC 6.3.2.5). Genes: coaBC (DEVEQU_02574, A0A3S4CD63)
  N-[(R)-4-phosphopantothenoyl]-L-cysteine + H(+) = (R)-4'-phosphopantetheine + CO2 [RHEA:16793]
  (R)-4'-phosphopantothenate + L-cysteine + CTP = N-[(R)-4-phosphopantothenoyl]-L-cysteine + CMP + diphosphate + H(+) [RHEA:19397]
Step 4 of 5: pantetheine-phosphate adenylyltransferase (EC 2.7.7.3). Genes: coaD (DEVEQU_03233, A0A3S4GLZ2)
  (R)-4'-phosphopantetheine + ATP + H(+) = 3'-dephospho-CoA + diphosphate [RHEA:19801]
Step 5 of 5: dephospho-CoA kinase (EC 2.7.1.24). Genes: coaE (DEVEQU_01644, A0A3S4D4X2)
  3'-dephospho-CoA + ATP = ADP + CoA + H(+) [RHEA:18245]
